Ppargc1b
Organism: Rattus norvegicus (translated from human by orthology)
Identifier: Q811R2
Protein name: Peroxisome proliferator-activated receptor gamma coactivator 1-beta

Regulation collected from pathway and interaction resources:
Akt1 (RAC-alpha serine/threonine-protein kinase) acts on Ppargc1b [HPRD, iPTMnet; PMID 17554339]
Ppargc1a acts on Ppargc1b [ACSN, KEGG; PMID 18046414]
Signalling regulators without a cited paper, each activates Ppargc1b: A0A8I6A306, A6JJR8, Prkag2 [KEGG]
Nrf1 induces transcription of Ppargc1b [ExTRI, KEGG; PMID 17360356, 20561910, 21054343, 22586274]
Creb1 (Cyclic AMP-responsive element-binding protein 1) induces transcription of Ppargc1b [ExTRI, GEREDB, NTNU.Curated; PMID 19252502, 23300015]
Foxo1 (Forkhead box protein O1) induces transcription of Ppargc1b [GEREDB, NTNU.Curated; PMID 16997836, 18162510]
A0A0G2JSI8 regulates transcription of Ppargc1b [HTRIdb; PMID 20610535]
Nfe2l1 induces transcription of Ppargc1b [ExTRI, NTNU.Curated; PMID 22586274]
Phosphorylation at Ser570 by Akt1 [HPRD, KEA; PMID 17554339]
Binding partners, no direction known: Atf2 [KEGG]; Atf4 [KEGG]; Crtc2 [KEGG]; Esr1 [BioGRID, HINT, HPRD, Lit-BM-17; PMID 11854298, 17631495]; Esrrg [HINT, HPRD, IntAct; PMID 33961781, 12470660, 20211142]; Hnf4a [HPRD, SPIKE; PMID 11733490]; Slc2a4 [KEGG]; Tfam [KEGG]; Ucp1 [KEGG]